Regulon: 676727208 targets
Species: Sisymbrium irio
Database: PlantRegMap
Method: promoter motif matches that lie in conserved elements or pass the FunTFBS conservation filter

Targets with a functional binding site (FunTFBS) (15):
676714704, 676717178, 676719586, 676727118, 676731128, 676752530, 676760898, 676765184, 676767238, 676773950, 676781158, 676782830, 676788910, 676789908, 676793018

Targets with a motif in a conserved element (72):
676708326, 676709236, 676713998, 676714696, 676716488, 676720238, 676720262, 676721372, 676721534, 676723544, 676725284, 676725412, 676725856, 676726362, 676727646, 676727916, 676728984, 676731214, 676732316, 676732604, 676734970, 676735170, 676735916, 676735918, 676738054,
676738182, 676741642, 676742762, 676743242, 676743650, 676744268, 676745178, 676745768, 676749528, 676749838, 676750068, 676752178, 676752786, 676754010, 676754326, 676754758, 676754760, 676754984, 676755598, 676758176, 676758252, 676758924, 676762678, 676763706, 676765828,
676766048, 676766488, 676767690, 676771214, 676772726, 676776644, 676777204, 676778002, 676780930, 676782028, 676782468, 676783974, 676784212, 676784448, 676786054, 676786210, 676788096, 676788608, 676788958, 676789962, 676792666, 676794478
